L-homocysteine biosynthesis in Megasphaera stantonii

Class: Amino-acid biosynthesis. Proteins placed by automatic annotation (unreviewed entries).

Sub-pathway: L-homocysteine from S-adenosyl-L-homocysteine
Step 1 of 1: adenosylhomocysteinase (EC 3.13.2.1). Genes: ahcY (DKB62_00465, A0A346AWB8)
  S-adenosyl-L-homocysteine + H2O = L-homocysteine + adenosine [RHEA:21708]
